# External stimuli response > light > red/far red light > transcriptional regulator (PIF)

Organism: Populus trichocarpa
Source: MapMan bin assignment (PLAZA 5.0)

Genes assigned to this bin (5):
- LOC7459525 (transcription factor PIF1)
- LOC18098446 (transcription factor PIF3)
- LOC7480707 (transcription factor PIF4)
- LOC7464824 (transcription factor PIF4-like)
- LOC7478869 (transcription factor PIF3)

Identifier: 26.1.1.7
Parent bin: External stimuli response > light > red/far red light
